Organism: Haloplanus rubicundus. Proteins placed by automatic annotation (unreviewed entries).

Sub-pathway: 5-aminolevulinate from L-glutamyl-tRNA(Glu)
Step 1 of 2: glutamyl-tRNA reductase (EC 1.2.1.70). Genes: hemA (DU500_00155, A0A345DYE2)
  (S)-4-amino-5-oxopentanoate + tRNA(Glu) + NADP(+) = L-glutamyl-tRNA(Glu) + NADPH + H(+) [RHEA:12344]
Step 2 of 2: glutamate-1-semialdehyde 2,1-aminomutase (EC 5.4.3.8). Genes: hemL (DU500_03625, A0A345E077)
  (S)-4-amino-5-oxopentanoate = 5-aminolevulinate [RHEA:14265]

Sub-pathway: coproporphyrinogen-III from 5-aminolevulinate
Step 1 of 4: porphobilinogen synthase (EC 4.2.1.24). Genes: DU500_03635 (A0A345E079)
  2 5-aminolevulinate = porphobilinogen + 2 H2O + H(+) [RHEA:24064]
Step 4 of 4: uroporphyrinogen decarboxylase (EC 4.1.1.37). Genes: hemE (DU500_04280, A0A345E0J5)
  uroporphyrinogen III + 4 H(+) = coproporphyrinogen III + 4 CO2 [RHEA:19865]

Pathway: protoporphyrin-IX biosynthesis (porphyrin-containing compound metabolism) in Haloplanus rubicundus.
